EMBL GEMs Pantoea rwandensis ND04: Pentose and glucuronate interconversions
Organism: Pantoea rwandensis ND04
3 reactions and 3 genes.
The model file names no subsystems; reactions are grouped by the subsystem or pathway that their identifiers have in BiGG, VMH, KEGG or MetaCyc, so a group may be only a fragment of its pathway.

1. Ribitol transport in via proton symporter (Rbtt2)
   H+ [extracellular space] + Ribitol [extracellular space] → H+ [cytosol] + Ribitol [cytosol]
   Genes: WP_038645712.1

2. Ribitol dehydrogenase (RBTDG), EC 1.1.1.56
   NAD+ + Ribitol ⇌ H+ + NADH + D-Ribulose  (cytosol)
   Genes: WP_038649812.1

3. RBK Dr (RBK_Dr), EC 2.7.1.16, 2.7.1.47
   ATP + D-Ribulose → ADP + H+ + D-Ribulose 5-phosphate  (cytosol)
   Genes: WP_038644225.1

Genes: WP_038644225.1, WP_038649812.1, WP_038645712.1